Carbohydrate metabolism > sucrose metabolism > degradation > hexokinase
Citrus clementina, MapMan bin assignment (PLAZA 5.0)

Identifier: 3.1.4.3
Parent bin: Carbohydrate metabolism > sucrose metabolism > degradation

Genes assigned to this bin (5):
LOC18035909, LOC18037603, LOC18041600, LOC18050513, LOC18055984
